Organism: Aurantiacibacter xanthus. Proteins placed by automatic annotation (unreviewed entries).

Sub-pathway: (R)-lactate from methylglyoxal
Step 2 of 2: hydroxyacylglutathione hydrolase (EC 3.1.2.6). Genes: gloB (D2V17_06875, A0A3A1P6T8)
  an S-(2-hydroxyacyl)glutathione + H2O = a 2-hydroxy carboxylate + glutathione + H(+) [RHEA:21864]

Pathway: methylglyoxal degradation (secondary metabolite metabolism) in Aurantiacibacter xanthus.
